Oxidative phosphorylation in Thalassovita mediterranea

Class: Energy metabolism. Proteins placed by automatic annotation (unreviewed entries).

Member: cytochrome-c oxidase (EC 7.1.1.9). Genes: fixN (TM5383_00738, A0A0N7M1K3), ctaDII (TM5383_01072, A0A0P1H1L8)
  4 Fe(II)-[cytochrome c] + O2 + 8 H(+)(in) = 4 Fe(III)-[cytochrome c] + 2 H2O + 4 H(+)(out) [RHEA:11436]
Other members. Genes: ccoP (TM5383_00735, A0A0P1GMU4)
